Organism: Virgisporangium aliadipatigenens. Proteins placed by automatic annotation (unreviewed entries).

Sub-pathway: ppGpp from GTP
Step 1 of 2: GTP diphosphokinase (EC 2.7.6.5). Genes: relA (Val02_46500, A0A8J3YLQ1)
  GTP + ATP = guanosine 3'-diphosphate 5'-triphosphate + AMP [RHEA:22088]

Pathway: ppGpp biosynthesis (purine metabolism) in Virgisporangium aliadipatigenens.
